Organism: Halomicroarcula marina DT1, genome GCF_024218775.1 (Euryarchaeota); 3 of 6 orthologous groups of one pathway present.

- PpsA, Phosphoenolpyruvate synthase/pyruvate phosphate dikinase (COG0574; EC 2.7.9.1;EC 2.7.9.2): NJQ44_RS05330 (WP_254273646.1, 768 aa), NJQ44_RS08915 (WP_254270996.1, 862 aa)
  pyruvate + phosphate + ATP = phosphoenolpyruvate + AMP + diphosphate + H(+); pyruvate + ATP + H2O = phosphoenolpyruvate + AMP + phosphate + 2 H(+)
- Fbp, Fructose-1,6-bisphosphatase (COG0158; EC 3.1.3.11): NJQ44_RS07040 (WP_254273976.1, 292 aa), NJQ44_RS11720 (WP_254271534.1, 281 aa)
  beta-D-fructose 1,6-bisphosphate + H2O = beta-D-fructose 6-phosphate + phosphate
- SuhB, Archaeal fructose-1,6-bisphosphatase (COG0483; EC 3.1.3.11): NJQ44_RS10965 (WP_254271392.1, 279 aa)
  beta-D-fructose 1,6-bisphosphate + H2O = beta-D-fructose 6-phosphate + phosphate
Not found in this genome: PckA (COG1866), PckG (COG1274), FbpC (COG3855)

Pathway or system: Gluconeogenesis.
